A KEGG organism pathway
Organism: Ochrobactrum quorumnocens (Prokaryotes > Bacteria > Alphaproteobacteria > Ochrobactrum)
Genes are placed on KEGG's reference pathway by orthology. The organism may not use every step.

## Genes
- nth (CES85_0182): endonuclease III [K10773; EC 3.2.2.-, 4.2.99.18]
- CES85_4652: uracil DNA glycosylase superfamily protein [K03648; EC 3.2.2.27]
- CES85_0563: iron-sulfur binding domain of endonuclease III family protein [K03575; EC 3.2.2.31]
- mutM (CES85_2744): formamidopyrimidine-DNA glycosylase [K10563; EC 3.2.2.23, 4.2.99.18]
- CES85_2024: hhH-GPD superbase excision DNA repair family protein [K01247; EC 3.2.2.21]
- CES85_4836: methyladenine glycosylase family protein [K01246; EC 3.2.2.20]
- CES85_0655: uracil-DNA glycosylase, 4 family protein [K21929; EC 3.2.2.27]
- CES85_2477: exodeoxyribonuclease III [K01142; EC 3.1.11.2]
- CES85_0938: exodeoxyribonuclease III [K01142; EC 3.1.11.2]
- polA (CES85_0138): DNA polymerase I [K02335; EC 2.7.7.7]
- recJ (CES85_1410): single-stranded-DNA-specific exonuclease RecJ [K07462; EC 3.1.-.-]
- ligA (CES85_1558): DNA ligase, NAD-dependent [K01972; EC 6.5.1.2]

Name of this pathway: Base excision repair - Ochrobactrum quorumnocens
KEGG pathway och03410
Class: Genetic Information Processing > Replication and repair

Base excision repair (BER) is the predominant DNA damage repair pathway for the processing of small base lesions, derived from oxidation and alkylation damages. BER is normally defined as DNA repair initiated by lesion-specific DNA glycosylases and completed by either of the two sub-pathways: short-patch BER where only one nucleotide is replaced and long-patch BER where 2-13 nucleotides are replaced. Each sub-pathway of BER relies on the formation of protein complexes that assemble at the site of the DNA lesion and facilitate repair in a coordinated fashion. This process of complex formation appears to provide an increase in specificity and efficiency to the BER pathway, thereby facilitating the maintenance of genome integrity by preventing the accumulation of highly toxic repair intermediates.
